# Glyoxylate and dicarboxylate metabolism - Bremerella sp. P1
KEGG pathway brem00630
Organism: Bremerella sp. P1 (Prokaryotes > Bacteria > Planctomycetota > Bremerella)
Derived from the reference map by orthology, which does not show that the pathway is active here.
Class: Metabolism > Carbohydrate metabolism

[Glyoxylate cycle (module M00012, partly present)]
Step 1: Acetyl-CoA + Oxaloacetate <=> Citrate. Citrate + CoA <=> Acetyl-CoA + H2O + Oxaloacetate (R00351, EC 2.3.3.1). Catalysed by citrate synthase: PSR63_16940.
Step 2: Citrate <=> cis-Aconitate. Citrate <=> cis-Aconitate + H2O (R01325, EC 4.2.1.3). Catalysed by aconitate hydratase: acnA (PSR63_27370).
Step 3: cis-Aconitate <=> Isocitrate. Isocitrate <=> cis-Aconitate + H2O (R01900, EC 4.2.1.3). Catalysed by aconitate hydratase: acnA.
Step 4: Isocitrate => Glyoxylate. Reaction R00479. No gene is listed for this step.
Step 5: Acetyl-CoA + Glyoxylate => (S)-Malate. Reaction R00472 or R00473 then R10612. No gene is listed for this step.
Step 6: (S)-Malate <=> Oxaloacetate. (S)-Malate + NAD+ <=> Oxaloacetate + NADH + H+ (R00342, EC 1.1.1.37). Catalysed by malate dehydrogenase: mdh (PSR63_03730).

[Further reactions]
- Glycine => L-Serine. 5,10-Methylenetetrahydrofolate + Glycine + H2O <=> Tetrahydrofolate + L-Serine (R00945, EC 2.1.2.1). Catalysed by glycine hydroxymethyltransferase: PSR63_00360.
- Glycine => Ammonia. Glycine + Tetrahydrofolate + NAD+ <=> 5,10-Methylenetetrahydrofolate + Ammonia + CO2 + NADH + H+ (R01221, EC 1.4.1.27). Catalysed by glycine cleavage system P protein (glycine dehydrogenase) subunit 1: gcvPA (PSR63_05435); glycine cleavage system P protein (glycine dehydrogenase) subunit 2: gcvPB (PSR63_05440); dihydrolipoyl dehydrogenase: lpdA (PSR63_23300); glycine cleavage system T protein (aminomethyltransferase): gcvT (PSR63_05425); glycine cleavage system H protein: gcvH (PSR63_05430), PSR63_06175.
- L-Glutamate => L-Glutamine. ATP + L-Glutamate + Ammonia <=> ADP + Orthophosphate + L-Glutamine (R00253, EC 6.3.1.2). Catalysed by glutamine synthetase: PSR63_08245, glnA (PSR63_16140).
- D-Glycerate => 2-Phospho-D-glycerate. D-Glycerate + ATP <=> 2-Phospho-D-glycerate + ADP (R08572, EC 2.7.1.165). Catalysed by glycerate 2-kinase: PSR63_12415.
- Acetate => Acetyl-CoA. ATP + Acetate + CoA <=> AMP + Diphosphate + Acetyl-CoA (R00235, EC 6.2.1.1). Catalysed by acetyl-CoA synthetase: acs (PSR63_16900).
- 4-Hydroxy-2-oxoglutarate <=> Pyruvate + Glyoxylate (R00470, EC 4.1.3.42). Catalysed by 2-dehydro-3-deoxyphosphogluconate aldolase / (4S)-4-hydroxy-2-oxoglutarate aldolase: eda (PSR63_04120), PSR63_07235.
- N-Formylderivatives => Formate. 10-Formyltetrahydrofolate + H2O <=> Formate + Tetrahydrofolate (R00944, EC 3.5.1.10). Catalysed by formyltetrahydrofolate deformylase: PSR63_10520.

[Other genes on the map]
- PSR63_22075: dimethyl sulfoxide reductase anchor subunit
- PSR63_27435: glutamine synthetase family protein

[Modules complete in this genome]
- Glycine cleavage system (M00621)
